# Glycosaminoglycan biosynthesis - heparan sulfate / heparin - Frankliniella occidentalis (western flower thrips)
KEGG pathway foc00534
Organism: Frankliniella occidentalis (western flower thrips) (Eukaryotes > Animals > Insects > other Insecta)
The steps and any description are KEGG's general ones. This genome's genes are matched to them by orthology.
Class: Metabolism > Glycan biosynthesis and metabolism

Glycosaminoglycan biosynthesis, linkage tetrasaccharide (module M00057, complete in this genome)
1) [Protein]-L-serine => (Xyl)1 (Ser)1. UDP-D-xylose + [Protein]-L-serine <=> UDP + G00154 (R05925, EC 2.4.2.26). Catalysed by protein xylosyltransferase: oxt (113203214).
2) (Xyl)1 (Ser)1 => (Gal)1 (Xyl)1 (Ser)1. UDP-D-galactose + G00154 <=> UDP + G00155 (R05926, EC 2.4.1.133). Catalysed by xylosylprotein 4-beta-galactosyltransferase: beta4GalT7 (113212726).
3) (Gal)1 (Xyl)1 (Ser)1 => (Gal)2 (Xyl)1 (Ser)1. UDP-D-galactose + G00155 <=> UDP + G00156 (R05927, EC 2.4.1.134). Catalysed by galactosylxylosylprotein 3-beta-galactosyltransferase: beta3GalTII (113218242).
4) (Gal)2 (Xyl)1 (Ser)1 => (Gal)2 (GlcA)1 (Xyl)1 (Ser)1. UDP-D-glucuronate + G00156 <=> UDP + G00157 (R05928, EC 2.4.1.135). Catalysed by galactosylgalactosylxylosylprotein 3-beta-glucuronosyltransferase 3: GlcAT-I (113204078).

Glycosaminoglycan biosynthesis, heparan sulfate backbone (module M00059, complete in this genome)
1) (Gal)2 (GlcA)1 (Xyl)1 (Ser)1 => (Gal)2 (GlcA)1 (GlcNAc)1 (Xyl)1 (Ser)1. UDP-N-acetyl-D-glucosamine + G00157 <=> UDP + G00162 (R05930, EC 2.4.1.223). Catalysed by alpha-1,4-N-acetylglucosaminyltransferase EXTL3: botv (113203130).
2) (Gal)2 (GlcA)1 (GlcNAc)1 (Xyl)1 (Ser)1 => (Gal)2 (GlcA)2 (GlcNAc)1 (Xyl)1 (Ser)1. UDP-D-glucuronate + G00162 <=> UDP + G00163 (R05935, EC 2.4.1.225). Catalysed by glucuronyl/N-acetylglucosaminyl transferase EXT1: 113216463; glucuronyl/N-acetylglucosaminyl transferase EXT2: sotv (113211216).
3) (Gal)2 (GlcA)2 (GlcNAc)1 (Xyl)1 (Ser)1 => (Gal)2 (GlcA)2 (GlcNAc)2 (Xyl)1 (Ser)1. UDP-N-acetyl-D-glucosamine + G00163 <=> UDP + G00164 (R05936, EC 2.4.1.224). Catalysed by alpha-1,4-N-acetylglucosaminyltransferase EXTL3: botv.

Further reactions
* G00164 + UDP-D-glucuronate <=> G00165 + UDP (R10138, EC 2.4.1.225). Catalysed by glucuronyl/N-acetylglucosaminyl transferase EXT1: 113216463; glucuronyl/N-acetylglucosaminyl transferase EXT2: sotv.
* G00165 + UDP-N-acetyl-D-glucosamine <=> G13062 + UDP (R10139, EC 2.4.1.224). Catalysed by glucuronyl/N-acetylglucosaminyl transferase EXT1: 113216463; glucuronyl/N-acetylglucosaminyl transferase EXT2: sotv.

Other genes on the map
* Hsepi (113205627): heparosan-N-sulfate-glucuronate 5-epimerase [K01793; EC 5.1.3.17]
* Hs2st (113213296): heparan sulfate 2-O-sulfotransferase HS2ST1 [K02513; EC 2.8.2.-]
* Hs6st (113206520): heparan sulfate 6-O-sulfotransferase HS6ST1 [K02514; EC 2.8.2.-]
* sfl (113206505): heparan sulfate N-deacetylase/N-sulfotransferase NDST2 [K02577; EC 3.5.1.-, 2.8.2.8]
* Hs3st-B (113213781): [heparan sulfate]-glucosamine 3-sulfotransferase 3 [K07809; EC 2.8.2.30]
* Hs3st-A (113217303): [heparan sulfate]-glucosamine 3-sulfotransferase 5 [K08104; EC 2.8.2.23]

Modules complete in this genome
* Glycosaminoglycan biosynthesis, linkage tetrasaccharide (M00057)
* Glycosaminoglycan biosynthesis, heparan sulfate backbone (M00059)
